A KEGG organism pathway
Organism: Staphylococcus ratti (Prokaryotes > Bacteria > Bacilli > Staphylococcus)
The steps and any description are KEGG's general ones. This genome's genes are matched to them by orthology.

Reactions:
Catechol => 2-Hydroxymuconate semialdehyde. Catechol + Oxygen <=> 2-Hydroxymuconate semialdehyde (R00816, EC 1.13.11.2). Catalysed by catechol 2,3-dioxygenase: LN051_08845.
2-Hydroxymuconate <=> gamma-Oxalocrotonate (R03966, EC 5.3.2.6). Catalysed by 4-oxalocrotonate tautomerase: LN051_06425.
3-Oxoadipyl-CoA => Succinyl-CoA + Acetyl-CoA. Succinyl-CoA + Acetyl-CoA <=> CoA + 3-Oxoadipyl-CoA (R00829, EC 2.3.1.16). Catalysed by acetyl-CoA acyltransferase: LN051_00800.
3-Hydroxypimeloyl-CoA => 3-Oxopimeloyl-CoA. 3-Hydroxypimeloyl-CoA + NAD+ <=> 3-Oxopimeloyl-CoA + NADH + H+ (R05305, EC 1.1.1.35). Catalysed by 3-hydroxyacyl-CoA dehydrogenase: LN051_00805.
3-Oxopimeloyl-CoA => Glutaryl-CoA. 3-Oxopimeloyl-CoA + CoA <=> Glutaryl-CoA + Acetyl-CoA (R05586, EC 2.3.1.16). Catalysed by acetyl-CoA acyltransferase: LN051_00800.
Glutaryl-CoA => Crotonoyl-CoA. Glutaryl-CoA + Electron-transferring flavoprotein <=> Crotonoyl-CoA + Reduced electron-transferring flavoprotein + CO2 (R02488, EC 1.3.8.6). Catalysed by glutaryl-CoA dehydrogenase: LN051_00810.
Acetoacetyl-CoA => Acetyl-CoA. 2 Acetyl-CoA <=> CoA + Acetoacetyl-CoA (R00238, EC 2.3.1.16, 2.3.1.9). Catalysed by acetyl-CoA C-acetyltransferase: LN051_10070; acetyl-CoA acyltransferase: LN051_00800.
3-Sulfocatechol => 2-Hydroxymuconate. 3-Sulfocatechol + Oxygen + H2O <=> 2-Hydroxymuconate + Sulfite (R07795, EC 1.13.11.2). Catalysed by catechol 2,3-dioxygenase: LN051_08845.

Name of this pathway: Benzoate degradation - Staphylococcus ratti
KEGG pathway srai00362
Class: Metabolism > Xenobiotics biodegradation and metabolism
